Pathway: RNA polymerase - Allomuricauda ruestringensis
KEGG pathway mrs03020
Organism: Allomuricauda ruestringensis (Prokaryotes > Bacteria > Bacteroidota > Flagellimonas)
Genes are placed on KEGG's reference pathway by orthology. The organism may not use every step.
Class: Genetic Information Processing > Transcription

## Genes
- Murru_2164: DNA-directed RNA polymerase subunit beta [K03043; EC 2.7.7.6]
- Murru_2165: DNA-directed RNA polymerase subunit beta' [K03046; EC 2.7.7.6]
- Murru_0654: DNA-directed RNA polymerase subunit alpha [K03040; EC 2.7.7.6]
